UDP-alpha-D-glucuronate biosynthesis in Cytophaga hutchinsonii ATCC 33406

Class: Nucleotide-sugar biosynthesis. Proteins placed by automatic annotation (unreviewed entries).

Sub-pathway: UDP-alpha-D-glucuronate from UDP-alpha-D-glucose
Step 1 of 1: UDP-glucose 6-dehydrogenase (EC 1.1.1.22). Genes: ugd (CHU_0901, A0A6N4SPG6)
  UDP-alpha-D-glucose + 2 NAD(+) + H2O = UDP-alpha-D-glucuronate + 2 NADH + 3 H(+) [RHEA:23596]
